Selenocysteinyl-tRNA(Sec) biosynthesis in Ketogulonicigenium robustum

Class: Aminoacyl-tRNA biosynthesis. Proteins placed by automatic annotation (unreviewed entries).

Sub-pathway: L-seryl-tRNA(Sec) from L-serine and tRNA(Sec)
Step 1 of 1: serine--tRNA ligase (EC 6.1.1.11). Genes: serS (BVG79_01209, A0A1W6NZ80)
  tRNA(Ser) + L-serine + ATP = L-seryl-tRNA(Ser) + AMP + diphosphate + H(+) [RHEA:12292]
  tRNA(Sec) + L-serine + ATP = L-seryl-tRNA(Sec) + AMP + diphosphate + H(+) [RHEA:42580]
